Nitrotoluene degradation - Leptospira cinconiae
KEGG pathway lcin00633
Organism: Leptospira cinconiae (Prokaryotes > Bacteria > Spirochaetota > Leptospira)
Genes are placed on KEGG's reference pathway by orthology. The organism may not use every step.
Only part of this genome's gene assignments is listed here.
Class: Metabolism > Xenobiotics biodegradation and metabolism

[Reactions]
  Trinitrotoluene => 4-Hydroxylamino-2,6-dinitrotoluene. Trinitrotoluene + 2 NADPH + 2 H+ <=> 4-Hydroxylamino-2,6-dinitrotoluene + 2 NADP+ + H2O (R08014, EC 1.-.-.-). Catalysed by N-ethylmaleimide reductase: AB3N61_15325.
  Trinitrotoluene => 4-Hydroxylamino-2,6-dinitrotoluene. Trinitrotoluene + 2 NADH + 2 H+ <=> 4-Hydroxylamino-2,6-dinitrotoluene + 2 NAD+ + H2O (R08017, EC 1.-.-.-). Catalysed by N-ethylmaleimide reductase: AB3N61_15325.
  Trinitrotoluene => 2-Hydroxylamino-4,6-dinitrotoluene. Trinitrotoluene + 2 NADH + 2 H+ <=> 2-Hydroxylamino-4,6-dinitrotoluene + 2 NAD+ + H2O (R08042, EC 1.-.-.-). Catalysed by N-ethylmaleimide reductase: AB3N61_15325.
